EMBL GEMs Corynebacterium fournierii Marseille P2948: Membrane Lipid Metabolism
Organism: Corynebacterium fournierii Marseille P2948
17 reactions and 2 genes.
The model file names no subsystems; reactions are grouped by the subsystem or pathway that their identifiers have in BiGG, VMH, KEGG or MetaCyc, so a group may be only a fragment of its pathway.

1. Acetyl-CoA C-acetyltransferase, EC 2.3.1.9
   2 Acetyl-CoA ⇌ Acetoacetyl-CoA + CoA  (cytosol)
   Genes: WP_085957806.1

2. 3-hydroxyacyl-CoA dehydrogenase (acetoacetyl-CoA), EC 1.1.1.35
   Acetoacetyl-CoA + H+ + NADH ⇌ (S)-3-Hydroxybutanoyl-CoA + NAD+  (cytosol)
   Genes: WP_085957939.1

3. Acetyl-CoA C-acyltransferase (butanoyl-CoA) (r), EC 2.3.1.9
   Acetyl-CoA + Butanoyl-CoA ⇌ 3-Oxohexanoyl-CoA + CoA  (cytosol)
   Genes: WP_085957806.1

4. 3-hydroxyacyl-CoA dehydrogenase (3-oxohexanoyl-CoA), EC 1.1.1.35
   3-Oxohexanoyl-CoA + H+ + NADH ⇌ (S)-3-Hydroxyhexanoyl-CoA + NAD+  (cytosol)
   Genes: WP_085957939.1

5. Acetyl-CoA C-acyltransferase (hexanoyl-CoA) (r), EC 2.3.1.9
   Acetyl-CoA + Hexanoyl-CoA (n-C6:0CoA) ⇌ 3-Oxooctanoyl-CoA + CoA  (cytosol)

6. 3-hydroxyacyl-CoA dehydrogenase (3-oxooctanoyl-CoA), EC 1.1.1.35
   3-Oxooctanoyl-CoA + H+ + NADH ⇌ (S)-3-Hydroxyoctanoyl-CoA + NAD+  (cytosol)
   Genes: WP_085957939.1

7. 3-hydroxyacyl-CoA dehydratase (3-hydroxyoctanoyl-CoA), EC 4.2.1.74
   (S)-3-Hydroxyoctanoyl-CoA ⇌ H2O + Trans-Oct-2-enoyl-CoA  (cytosol)

8. Acyl-CoA dehydrogenase (octanoyl-CoA), EC 1.3.99.3
   FAD + Octanoyl-CoA (n-C8:0CoA) ⇌ FADH2 + Trans-Oct-2-enoyl-CoA  (cytosol)

9. Acetyl-CoA C-acyltransferase (dodecanoyl-CoA) (r), EC 2.3.1.9
   Acetyl-CoA + Dodecanoyl-CoA (n-C12:0CoA) ⇌ 3-Oxotetradecanoyl-CoA + CoA  (cytosol)

10. 3-hydroxyacyl-CoA dehydrogenase (3-oxotetradecanoyl-CoA), EC 1.1.1.35
   3-Oxotetradecanoyl-CoA + H+ + NADH ⇌ (S)-3-Hydroxytetradecanoyl-CoA + NAD+  (cytosol)
   Genes: WP_085957939.1

11. 3-hydroxyacyl-CoA dehydratase (3-hydroxytetradecanoyl-CoA), EC 4.2.1.74
   (S)-3-Hydroxytetradecanoyl-CoA ⇌ H2O + Trans-Tetradec-2-enoyl-CoA  (cytosol)

12. Acyl-CoA dehydrogenase (tetradecanoyl-CoA), EC 1.3.99.3
   FAD + Tetradecanoyl-CoA (n-C14:0CoA) ⇌ FADH2 + Trans-Tetradec-2-enoyl-CoA  (cytosol)

13. Acetyl-CoA carboxylase, EC 6.4.1.2
   Acetyl-CoA + ATP + Bicarbonate → ADP + H+ + Malonyl-CoA + Phosphate  (cytosol)

14. 3-hydroxyacyl-CoA dehydrogenase (3-oxodecanoyl-CoA), EC 1.1.1.35
   3-Oxodecanoyl-CoA + H+ + NADH ⇌ (S)-3-Hydroxydecanoyl-CoA + NAD+  (cytosol)
   Genes: WP_085957939.1

15. 3-hydroxyacyl-CoA dehydrogenase (3-oxododecanoyl-CoA), EC 1.1.1.35
   3-Oxododecanoyl-CoA + H+ + NADH ⇌ (S)-3-Hydroxydodecanoyl-CoA + NAD+  (cytosol)
   Genes: WP_085957939.1

16. 3-hydroxyacyl-CoA dehydrogenase (3-oxohexadecanoyl-CoA), EC 1.1.1.35
   3-Oxohexadecanoyl-CoA + H+ + NADH ⇌ (S)-3-Hydroxyhexadecanoyl-CoA + NAD+  (cytosol)
   Genes: WP_085957939.1

17. 3-hydroxyacyl-CoA dehydrogenase (3-oxooctadecanoyl-CoA), peroxisomal, EC 1.1.1.35
   3-Oxooctadecanoyl-CoA + H+ + NADH ⇌ (S)-3-Hydroxyoctadecanoyl-CoA + NAD+  (cytosol)
   Genes: WP_085957939.1